2690837.3 (emmamglass/ProbioticsAndWomensHealth): Drug metabolism - other enzymes
Organism: Eggerthella guodeyinii
7 reactions and 12 genes.
The model file names no subsystems; reactions are grouped by the subsystem or pathway that their identifiers have in BiGG, VMH, KEGG or MetaCyc, so a group may be only a fragment of its pathway.
Gene identifiers with a prefix, such as ele:Elen_3063, appear to be sequence matches in KEGG and can belong to other species.

reaction | equation | compartment | EC | gene rule | PMID
alpha-fluoro-beta-ureidopropionic acid amidohydrolase | 2-Fluoro-3-ureidopropionic acid + H2O + 2 H+ => alpha-Fluoro-beta-alanine + CO2 + NH3 | cytosol | 3.5.1.6 | ele:Elen_3063 | -
6-Methylthiopurine 5'-Monophosphate Ribonucleotide:Diphosphate Phospho-D-Ribosyltransferase | 6-Methylmercaptopurine + PRPP <=> 6-Methylthioinosine-5'-monophosphate + PPi + H+ | cytosol | 2.4.2.8 | ele:Elen_2897 | -
6-Thioinosine 5'-Monophosphate:Diphosphate Phospho-D-Ribosyltransferase | Mercaptopurine + PRPP <=> 6-Thioinosine 5'-monophosphate + PPi + H+ | cytosol | 2.4.2.8 | ele:Elen_2897 | -
6-thioinosine 5'-monophosphate:NAD+ oxidoreductase | 6-Thioinosine 5'-monophosphate + H2O + NAD <=> 6-Thioxanthine 5'-monophosphate + NADH + H+ | cytosol | 1.1.1.205 | gfl:GRFL_0494 or tbs:A3L01_00035 or pyn:PNA2_0926 or ele:Elen_0407 or halp:DOS48_04445 or mvu:Metvu_1243 | -
6-Thioxanthine 5'-Monophosphate:L-Glutamine Amido-Ligase (Amp-Forming) | H2O + ATP + L-Glutamine + 6-Thioxanthine 5'-monophosphate <=> 6-Thioguanosine monophosphate + PPi + AMP + L-Glutamate + 3 H+ | cytosol | 6.3.5.2 | ele:Elen_0942 or gpa:GPA_31180 or chv:CHELV3228_0390 | -
6-Thioguanosine Monophosphate:Diphosphate Phospho-D-Ribosyltransferase | Thioguanine + PRPP <=> PPi + H+ + 6-Thioguanosine monophosphate | cytosol | 2.4.2.8 | ele:Elen_2897 | -
5'-deoxy-5-fluorocytidine aminohydrolase | 5'-Deoxy-5-fluorocytidine + H2O + H+ <=> Doxifluridine + NH3 | cytosol | 3.5.4.5 | dau:Daud_2046 | -